One subsystem of Gut microbiome atlas model msp_1801, a genome-scale metabolic model of Haemophilus parahaemolyticus (metagenomic species pangenome msp_1801): 3 reactions.
The model file names no subsystems; reactions are grouped by the subsystem or pathway that their identifiers have in BiGG, VMH, KEGG or MetaCyc, so a group may be only a fragment of its pathway.

- NADPH + H+ + 3-Oxostearoyl-CoA → NADP + 3-Hydroxystearoyl-CoA in the cytosol. rxn07573 (EC 1.1.1.-), no gene assigned.
- H2O + (2E,6Z,9Z,12Z,15Z,18Z,21Z)-Tetracosahepta-2,6,9,12,15,18,21-enoyl- CoA → (6Z,9Z,12Z,15Z,18Z,21Z)-3-Hydroxytetracosahexa-6,9,12,15,18,21- enoyl-CoA in the cytosol. rxn07725 (EC 4.2.1.-), no gene assigned.
- H2O + (2E,6Z,9Z,12Z,15Z,18Z)-Tetracosahexa-2,6,9,12,15,18-enoyl-CoA → (6Z,9Z,12Z,15Z,18Z)-3-Hydroxytetracosapenta-6,9,12,15,18-enoyl-CoA in the cytosol. rxn07741 (EC 4.2.1.-), no gene assigned.

Subsystem: Biosynthesis of unsaturated fatty acids